UDP-α-D-galacturonate biosynthesis II (from D-galacturonate)

Organism: Amborella trichopoda
Source: AmborellaCyc enzyme list, placed on PMN pathways by enzyme name (computationally predicted pathway/genome database)

Steps:
1. aldehydo-D-galacturonate <=> D-galactopyranuronate (RXN-14753; spontaneous)
2. D-galactopyranuronate + ATP => H+ + α-D-galacturonate 1-phosphate + ADP (EC 2.7.1.44; GALACTURONOKINASE-RXN)
   enzyme: D-galacturonokinase, encoded by V1.0_SCAFFOLD00025.232
3. H+ + α-D-galacturonate 1-phosphate + UTP => UDP-α-D-galacturonate + diphosphate (RXN-3)
   no enzyme is linked to this step in the database

Genes (1): V1.0_SCAFFOLD00025.232

Identifier: PWY-4
Synonyms: UDP-D-galacturonate biosynthesis (salvage pathway)
Pathway class: UDP-sugar Biosynthesis
Linked pathways: UDP-α-D-galacturonate -> homogalacturonan biosynthesis
Evidence in the reference record: experimental
References: PMID 14479162, 13752745, 14479161

Summary (from the reference record of this pathway):
General Information: Galacturonate (GalA) is a major sugar residue of plant pectic polysaccharides and a minor component of some plant arabinogalactan proteins (Darvill et al., 1980; Yates et al., 1996). GalA is also found in various cell-surface polysaccharides of different Gram negative bacteria (for review see [PMID 15563616]). The existence of GalA is not restricted to Gram-negative bacteria being present in the capsular polysaccharide of the Gram-positive human pathogen type-I Streptococcus pneumoniae, as well as in certain polysaccharides of the Cyanobacterium spp.. The synthesis of GalA-containing polymers requires UDP-α-D-galacturonate (UDP-GalA). The formation of UDP-D-GalA occurs via two routes: a) a salvage pathway leading to the formation of UDP-D-GalA from free galacturonate (this pathway), and b) a de novo synthesis route involving the epimerisation of UDP-D-glucuronate by a UDP-D-glucuronate 4-epimerase (UDP-α-D-galacturonate biosynthesis I (from UDP-D-glucuronate)). In plants, the primary role of the sugar salvage pathways is presumed to be in the recycling of sugars derived from the turnover of macromolecules such as polysaccharides, galactolipids and proteoglycans, which have sugar components. Key Notes on the Enzymes: The galacturonokinase and UDP-D-galacturonate pyrophosphorylase activities characterizing this pathway have been found in plants from extracts of Phaseolus aureus; unfortunately, further enzymatic characterization is not available at this time.
